One subsystem of EMBL GEMs Streptomyces thermovulgaris NRRL B 12375, a genome-scale metabolic model of Streptomyces thermovulgaris NRRL B 12375: 15 reactions and 10 genes.
The model file names no subsystems; reactions are grouped by the subsystem or pathway that their identifiers have in BiGG, VMH, KEGG or MetaCyc, so a group may be only a fragment of its pathway.

reaction | equation | compartment | EC | gene rule | PMID
D-alanine-D-alanine dipeptidase | D-Alanyl-D-alanine + H2O → 2 D-Alanine | cytosol | 3.4.13.22 | WP_067395897.1 or WP_079129546.1 | -
Murein D,D-endopeptidase (murein3px4p) (periplasm) | H2O + Two disacharide linked murein units, tripeptide crosslinked tetrapeptide (A2pm->D-ala) (middle of chain) → Two linked disacharide tetrapeptide and tripeptide murein units (uncrosslinked, middle of chain) | periplasm | - | WP_086794049.1 | -
Murein lytic transglycosylase (murein4p3p) (periplasm) | Two linked disacharide tetrapeptide and tripeptide murein units (uncrosslinked, middle of chain) → N-Acetyl-D-glucosamine(anhydrous)N-Acetylmuramyl-tripeptide + N-Acetyl-D-glucosamine(anhydrous)N-Acetylmuramyl-tetrapeptide | periplasm | - | WP_086793835.1 | -
N-Acetyl-D-glucosamine(anhydrous)N-Acetylmuramyl-tripeptide amidase (periplasm) | N-Acetyl-D-glucosamine(anhydrous)N-Acetylmuramyl-tripeptide + H2O → L-alanine-D-glutamate-meso-2,6-diaminoheptanedioate + N-Acetyl-D-glucosamine(anhydrous)N-Acetylmuramic acid | periplasm | - | WP_086791698.1 | -
Tripeptide (LalaDgluMdap) transport via ABC system (periplasm) | ATP [cytosol] + H2O [cytosol] + L-alanine-D-glutamate-meso-2,6-diaminoheptanedioate [periplasm] → L-alanine-D-glutamate-meso-2,6-diaminoheptanedioate [cytosol] + ADP [cytosol] + H+ [cytosol] + Phosphate [cytosol] | several | - | - | -
UDP-N-acetylmuramate:L-alanyl-gamma-D-glutamyl-meso-diaminopimelate ligase | L-alanine-D-glutamate-meso-2,6-diaminoheptanedioate + ATP + UDP-N-acetylmuramate → ADP + H+ + Phosphate + UDP-N-acetylmuramoyl-L-alanyl-D-gamma-glutamyl-meso-2,6-diaminopimelate | cytosol | - | - | -
N-Acetyl-D-glucosamine(anhydrous)N-Acetylmuramyl-tetrapeptide amidase (periplasm) | N-Acetyl-D-glucosamine(anhydrous)N-Acetylmuramyl-tetrapeptide + H2O → L-alanine-D-glutamate-meso-2,6-diaminoheptanedioate-D-alanine + N-Acetyl-D-glucosamine(anhydrous)N-Acetylmuramic acid | periplasm | - | WP_086791698.1 | -
N-Acetyl-D-glucosamine(anhydrous)N-Acetylmuramyl-tetrapeptide L,D-carboxypeptidase (periplasmic) | N-Acetyl-D-glucosamine(anhydrous)N-Acetylmuramyl-tetrapeptide + H2O → D-Alanine + N-Acetyl-D-glucosamine(anhydrous)N-Acetylmuramyl-tripeptide | periplasm | - | - | -
Murein D,D-endopeptidase (murein4px4px4p) (periplasm) | H2O + Three disacharide linked murein units (tetrapeptide crosslinked tetrapeptide (A2pm->D-ala) & tetrapeptide corsslinked tetrapeptide (A2pm->D-ala)) (middle of chain) → Three disacharide linked murein units (tetrapeptide crosslinked tetrapeptide (A2pm->D-ala), one uncrosslinked tetrapaptide) (middle of chain) | periplasm | - | WP_086794049.1 | -
Murein lytic transglycosylase (murein4px4p4p) (periplasm) | Three disacharide linked murein units (tetrapeptide crosslinked tetrapeptide (A2pm->D-ala), one uncrosslinked tetrapaptide) (middle of chain) → N-Acetyl-D-glucosamine(anhydrous)N-Acetylmuramyl-tetrapeptide + Two disacharide linked murein units, tetrapeptide corsslinked tetrapeptide (A2pm->D-ala) (middle of chain) | periplasm | - | WP_086793835.1 | -
Murein D,D-endopeptidase (murein4px4p) (periplasm) | H2O + Two disacharide linked murein units, tetrapeptide corsslinked tetrapeptide (A2pm->D-ala) (middle of chain) → Two linked disacharide tetrapeptide murein units (uncrosslinked, middle of chain) | periplasm | - | WP_086794049.1 | -
Murein lytic transglycosylase (murein4p4p) (periplasm) | Two linked disacharide tetrapeptide murein units (uncrosslinked, middle of chain) → 2 N-Acetyl-D-glucosamine(anhydrous)N-Acetylmuramyl-tetrapeptide | periplasm | - | WP_086793835.1 | -
Murein L,D-endopeptidase (murein3px3p) (periplasm) | H2O + Two disacharide linked murein units, tripeptide crosslinked tripeptide (A2pm->A2pm) (middle of chain) → Two linked disacharide tripeptide murein units (uncrosslinked, middle of chain) | periplasm | - | WP_067388491.1 or WP_067393258.1 or WP_067393973.1 or WP_067398020.1 or WP_086793592.1 | -
Murein lytic transglycosylase (murein3p3p) (periplasm) | Two linked disacharide tripeptide murein units (uncrosslinked, middle of chain) → 2 N-Acetyl-D-glucosamine(anhydrous)N-Acetylmuramyl-tripeptide | periplasm | - | WP_086793835.1 | -
Murein L,D-endopeptidase (murein5px3p) (periplasm) | H2O + Two disacharide linked murein units, pentapeptide corsslinked tripeptide (A2pm->A2pm) (middle of chain) → Two linked disacharide pentapeptide and tripeptide murein units (uncrosslinked, middle of chain) | periplasm | - | WP_067388491.1 or WP_067393258.1 or WP_067393973.1 or WP_067398020.1 or WP_086793592.1 | -

Subsystem: Murein Recycling